# Two-component system - Billgrantia sulfidoxydans
KEGG pathway hsx02020
Organism: Billgrantia sulfidoxydans (Prokaryotes > Bacteria > other Gammaproteobacteria > Billgrantia)
The steps and any description are KEGG's general ones. This genome's genes are matched to them by orthology.
Class: Environmental Information Processing > Signal transduction

Interactions and regulation (reference wiring, genes placed by orthology):
- Orthophosphate is linked to phoR (relation type not given).
- phoR activates phoB and HNO51_11875 [phoB1] by phosphorylation.
- Nitrate/Nitrite is linked to HNO51_01205 [narX] (relation type not given).
- HNO51_01205 [narX] activates narL/HNO51_03880 [narL] by phosphorylation.
- narL/HNO51_03880 [narL] induces expression of HNO51_01215 [narG], narH, narJ and narI.
- HNO51_17965 [rstB] activates HNO51_17970 [rstA] by phosphorylation.
- csrA induces expression of HNO51_07875 [barA].
- HNO51_07875 [barA] activates uvrY by phosphorylation.
- Copper is linked to HNO51_06270 [cusS] (relation type not given).
- HNO51_06270 [cusS] activates HNO51_06275 [cusR] by phosphorylation.
- HNO51_06275 [cusR] induces expression of HNO51_06285 [cusC]/HNO51_08090 [cusC], HNO51_06300 [cusF], HNO51_06290 [cusB]/HNO51_08095 [cusB] and HNO51_06295 [cusA]/HNO51_08100 [cusA].
- HNO51_15845 [baeS] activates HNO51_15850 [baeR] by phosphorylation.
- L-Noradrenaline/L-Adrenaline activates HNO51_05285 [qseC].
- HNO51_05285 [qseC] activates HNO51_05290 [qseB] by phosphorylation.
- HNO51_05290 [qseB] induces expression of HNO51_12160 [fliC]/HNO51_12210 [fliC], HNO51_11950 [fliA], motA/HNO51_11935 [motA], flhD and flhC.
- Potassium cation activates HNO51_06140 [kdpD].
- HNO51_06140 [kdpD] activates HNO51_06145 [kdpE] by phosphorylation.
- HNO51_03085 [tctE]/HNO51_09225 [tctE] activates HNO51_03080 [tctD]/HNO51_09230 [tctD] by phosphorylation.
- HNO51_03080 [tctD]/HNO51_09230 [tctD] induces expression of HNO51_01725 [tctA] group (HNO51_01725 [tctA], HNO51_02875 [tctA], HNO51_03065 [tctA], HNO51_08855 [tctA], HNO51_09250 [tctA], HNO51_16270 [tctA], HNO51_18910 [tctA]), HNO51_01720 [tctB] group (HNO51_01720 [tctB], HNO51_02880 [tctB], HNO51_03070 [tctB], HNO51_09245 [tctB], HNO51_18915 [tctB]) and HNO51_01715 [tctC] group (HNO51_01715 [tctC], HNO51_02885 [tctC], HNO51_03075 [tctC], HNO51_09240 [tctC]).
- Nitrogen is linked to HNO51_01695 [glnL] (relation type not given).
- HNO51_01695 [glnL] activates ntrC by phosphorylation.
- ntrC induces expression of glnA group (glnA, HNO51_13450 [glnA], HNO51_13485 [glnA], HNO51_16645 [glnA]).
- Succinate/(S)-Malate/L-Aspartate is linked to HNO51_01975 [dctB] (relation type not given).
- HNO51_01975 [dctB] activates HNO51_01970 [dctD] by phosphorylation.
- HNO51_13295 [rpoN] induces expression of HNO51_11585 [pilA].
- L-Noradrenaline/L-Adrenaline is linked to HNO51_05285 [qseC] (relation type not given).
- HNO51_05285 [qseC] indirectly activates HNO51_03030 [glrK].
- HNO51_03030 [glrK] activates the complex of glrR + HNO51_13295 [rpoN] by phosphorylation.
- The complex of cheA + HNO51_12005 [aer] group (HNO51_12005 [aer], HNO51_12010 [aer], HNO51_07435 [tsr], HNO51_08570 [tsr], HNO51_11990 [tsr], HNO51_12015 [tsr], HNO51_02040 [mcp], HNO51_03340 [mcp], HNO51_04130 [mcp], HNO51_08380 [mcp], HNO51_10355 [mcp], HNO51_12225 [mcp], HNO51_13385 [mcp], HNO51_15800 [mcp], HNO51_20165 [mcp]) + HNO51_12020 [cheW] activates cheY and HNO51_11995 [cheB] by phosphorylation.
- HNO51_11995 [cheB] inhibits HNO51_12005 [aer] group by demethylation.
- HNO51_12000 [cheR] activates HNO51_12005 [aer] group by methylation.
- HNO51_10895 [regB] activates HNO51_10900 [regA] by phosphorylation.
- HNO51_10900 [regA] induces expression of HNO51_18635 [CYC], petA, HNO51_13180 [CYTB], HNO51_13175 [CYC1], ccoN, ccoO, HNO51_04435 [ccoQ], ccoP, HNO51_09800 [cydA] and cydB.
- flgM inhibits HNO51_11950 [fliA].

Genes:
- phoR (HNO51_20580): phosphate regulon sensor histidine kinase PhoR [K07636; EC 2.7.13.3]
- phoB (HNO51_20575): phosphate regulon transcriptional regulator PhoB [K07657]
- HNO51_11875: response regulator [K07658]
- HNO51_07410: PstS family phosphate ABC transporter substrate-binding protein [K02040]
- HNO51_20610: phosphate ABC transporter substrate-binding protein [K02040]
- HNO51_17965: HAMP domain-containing protein [K07639; EC 2.7.13.3]
- HNO51_17970: response regulator [K07661]
- HNO51_07835: DegQ family serine endoprotease [K04771; EC 3.4.21.107]
- HNO51_15845: HAMP domain-containing protein [K07642; EC 2.7.13.3]
- HNO51_15850: response regulator [K07664]
- HNO51_06270: heavy metal sensor histidine kinase [K07644; EC 2.7.13.3]
- HNO51_06275: heavy metal response regulator transcription factor [K07665]
- HNO51_06285: TolC family protein [K07796]
- HNO51_08090: TolC family protein [K07796]
- HNO51_06300: copper-binding protein [K07810]
- HNO51_06290: efflux RND transporter periplasmic adaptor subunit [K07798]
- HNO51_08095: efflux RND transporter periplasmic adaptor subunit [K07798]
- HNO51_06295: efflux RND transporter permease subunit [K07787]
- HNO51_08100: efflux RND transporter permease subunit [K07787]
- HNO51_05285: two-component sensor histidine kinase [K07645; EC 2.7.13.3]
- HNO51_05290: response regulator transcription factor [K07666]
- flhD (HNO51_12045): flagellar transcriptional regulator FlhD [K02403]
- flhC (HNO51_12040): flagellar transcriptional regulator FlhC [K02402]
- HNO51_12160: flagellin [K02406]
- HNO51_12210: flagellin FliC [K02406]
- HNO51_11950: RNA polymerase sigma factor FliA [K02405]
- HNO51_11935: chemotaxis protein MotA [K02556]
- motA (HNO51_12035): flagellar motor stator protein MotA [K02556]
- HNO51_06140: DUF4118 domain-containing protein [K07646; EC 2.7.13.3]
- HNO51_06145: response regulator transcription factor [K07667]
- HNO51_03085: sensor histidine kinase [K07649; EC 2.7.13.3]
- HNO51_09225: sensor histidine kinase [K07649; EC 2.7.13.3]
- HNO51_03080: response regulator [K07774]
- HNO51_09230: response regulator transcription factor [K07774]
- HNO51_01725: tripartite tricarboxylate transporter permease [K07793]
- HNO51_02875: tripartite tricarboxylate transporter permease [K07793]
- HNO51_03065: tripartite tricarboxylate transporter permease [K07793]
- HNO51_08855: C4-dicarboxylate ABC transporter permease [K07793]
- HNO51_09250: tripartite tricarboxylate transporter permease [K07793]
- HNO51_16270: tripartite tricarboxylate transporter permease [K07793]
- HNO51_18910: C4-dicarboxylate ABC transporter permease [K07793]
- HNO51_01720: tripartite tricarboxylate transporter TctB family protein [K07794]
- HNO51_02880: tripartite tricarboxylate transporter TctB family protein [K07794]
- HNO51_03070: tripartite tricarboxylate transporter TctB family protein [K07794]
- HNO51_09245: tripartite tricarboxylate transporter TctB family protein [K07794]
- HNO51_18915: tripartite tricarboxylate transporter TctB family protein [K07794]
- HNO51_01715: tripartite tricarboxylate transporter substrate binding protein [K07795]
- HNO51_02885: tripartite tricarboxylate transporter substrate binding protein [K07795]
- HNO51_03075: tripartite tricarboxylate transporter substrate binding protein [K07795]
- HNO51_09240: tripartite tricarboxylate transporter substrate binding protein [K07795]
- HNO51_11180: COX15/CtaA family protein [K02259; EC 1.17.99.9]
- dnaA (HNO51_00005): chromosomal replication initiator protein DnaA [K02313]
- HNO51_01495: metal ABC transporter ATP-binding protein [K11603; EC 7.2.2.5]
- HNO51_20415: M15 family metallopeptidase [K08641; EC 3.4.13.22]
- HNO51_02435: NAD-dependent malic enzyme [K00027; EC 1.1.1.38]
- HNO51_01205: HAMP domain-containing protein [K07673; EC 2.7.13.3]
- narL (HNO51_01200): two-component system response regulator NarL [K07684]
- HNO51_03880: response regulator transcription factor [K07684]
- HNO51_01215: nitrate reductase subunit alpha [K00370; EC 1.7.5.1, 1.7.99.-]
- narH (HNO51_01220): nitrate reductase subunit beta [K00371; EC 1.7.5.1, 1.7.99.-]
- narI (HNO51_01230): respiratory nitrate reductase subunit gamma [K00374; EC 1.7.5.1, 1.7.99.-]
- narJ (HNO51_01225): nitrate reductase molybdenum cofactor assembly chaperone [K00373]
- HNO51_07875: response regulator [K07678; EC 2.7.13.3]
- uvrY (HNO51_12415): UvrY/SirA/GacA family response regulator transcription factor [K07689]
- csrA (HNO51_02830): carbon storage regulator CsrA [K03563]
- HNO51_07120: hypothetical protein [K02651]
- cpaB (HNO51_07135): Flp pilus assembly protein CpaB [K02279]
- HNO51_04015: type II and III secretion system protein family protein [K02280]
- HNO51_07140: type II and III secretion system protein family protein [K02280]
- HNO51_07150: AAA family ATPase [K02282]
- HNO51_07155: CpaF family protein [K02283; EC 7.4.2.8]
- HNO51_07160: type II secretion system F family protein [K12510]
- HNO51_07165: type II secretion system F family protein [K12511]
- HNO51_02490: [protein-PII] uridylyltransferase [K00990; EC 2.7.7.59]
- HNO51_01695: PAS domain-containing protein [K07708; EC 2.7.13.3]
- ntrC (HNO51_01700): nitrogen regulation protein NR(I) [K07712]
- glnA (HNO51_01685): glutamate--ammonia ligase [K01915; EC 6.3.1.2]
- HNO51_13450: glutamine synthetase [K01915; EC 6.3.1.2]
- HNO51_13485: glutamine synthetase [K01915; EC 6.3.1.2]
- HNO51_16645: glutamine synthetase [K01915; EC 6.3.1.2]
- HNO51_19640: sigma-54-dependent Fis family transcriptional regulator [K07713]
- HNO51_07300: CoA transferase subunit
- HNO51_19245: short-chain fatty acid transporter [K02106]
- HNO51_07455: acetyl-CoA C-acyltransferase [K00626; EC 2.3.1.9]
- HNO51_19670: acetyl-CoA C-acetyltransferase [K00626; EC 2.3.1.9]
- HNO51_01975: sensor histidine kinase [K10125; EC 2.7.13.3]
- HNO51_01970: sigma-54-dependent Fis family transcriptional regulator [K10126]
- HNO51_13295: RNA polymerase factor sigma-54 [K03092]
- HNO51_11585: prepilin-type N-terminal cleavage/methylation domain-containing protein [K02650]
- HNO51_03030: HAMP domain-containing histidine kinase [K07711; EC 2.7.13.3]
- glrR (HNO51_03040): two-component system response regulator GlrR [K07715]
- HNO51_12000: chemotaxis protein CheR [K00575; EC 2.1.1.80]
- HNO51_02040: HAMP domain-containing protein [K03406]
- HNO51_03340: HAMP domain-containing protein [K03406]
- HNO51_04130: HAMP domain-containing protein [K03406]
- HNO51_08380: HAMP domain-containing protein [K03406]
- HNO51_10355: methyl-accepting chemotaxis protein [K03406]
- HNO51_12225: HAMP domain-containing protein [K03406]
- HNO51_13385: methyl-accepting chemotaxis protein [K03406]
- HNO51_15800: HAMP domain-containing protein [K03406]
- HNO51_20165: HAMP domain-containing protein [K03406]
- HNO51_07435: HAMP domain-containing protein [K05874]
- HNO51_08570: HAMP domain-containing protein [K05874]
- HNO51_11990: HAMP domain-containing protein [K05874]
- HNO51_12015: HAMP domain-containing protein [K05874]
- HNO51_12005: PAS domain-containing protein [K03776]
- HNO51_12010: PAS domain-containing protein [K03776]
- HNO51_12020: chemotaxis protein CheW [K03408]
- cheA (HNO51_12025): chemotaxis protein CheA [K03407; EC 2.7.13.3]
- cheY (HNO51_11985): chemotaxis protein CheY [K03413]
- HNO51_11995: chemotaxis response regulator protein-glutamate methylesterase [K03412; EC 3.1.1.61, 3.5.1.44]
- HNO51_00170: TRAP transporter substrate-binding protein [K11688]
- HNO51_00260: TRAP transporter substrate-binding protein [K11688]
- HNO51_00380: TRAP transporter substrate-binding protein [K11688]
- dctP (HNO51_01360): TRAP transporter substrate-binding protein DctP [K11688]
- HNO51_01815: TRAP transporter substrate-binding protein [K11688]
- HNO51_03860: TRAP transporter substrate-binding protein [K11688]
- dctP (HNO51_05710): TRAP transporter substrate-binding protein DctP [K11688]
- HNO51_05770: TRAP transporter substrate-binding protein [K11688]
- dctP (HNO51_06385): TRAP transporter substrate-binding protein DctP [K11688]
- dctP (HNO51_07035): TRAP transporter substrate-binding protein DctP [K11688]
- dctP (HNO51_07075): TRAP transporter substrate-binding protein DctP [K11688]
- HNO51_08500: TRAP transporter substrate-binding protein [K11688]
- dctP (HNO51_09070): TRAP transporter substrate-binding protein DctP [K11688]
- HNO51_09990: DctP family TRAP transporter solute-binding subunit [K11688]
- HNO51_10235: TRAP transporter substrate-binding protein [K11688]
- HNO51_11275: sialic acid TRAP transporter substrate-binding protein SiaP [K11688]
- HNO51_11345: TRAP transporter substrate-binding protein [K11688]
- HNO51_12095: TRAP transporter substrate-binding protein [K11688]
- HNO51_15870: TRAP transporter substrate-binding protein [K11688]
- HNO51_16130: DctP family TRAP transporter solute-binding subunit [K11688]
- HNO51_16190: TRAP transporter substrate-binding protein [K11688]
- HNO51_16200: TRAP transporter substrate-binding protein [K11688]
- HNO51_16355: TRAP transporter substrate-binding protein [K11688]
- dctP (HNO51_16490): TRAP transporter substrate-binding protein DctP [K11688]
- HNO51_16650: twin-arginine translocation signal domain-containing protein [K11688]
- HNO51_16725: TRAP transporter substrate-binding protein [K11688]
- dctP (HNO51_16860): TRAP transporter substrate-binding protein DctP [K11688]
- HNO51_17885: TRAP transporter substrate-binding protein [K11688]
- HNO51_18945: TRAP transporter substrate-binding protein [K11688]
- HNO51_18965: TRAP transporter substrate-binding protein [K11688]
- dctP (HNO51_19010): TRAP transporter substrate-binding protein DctP [K11688]
- HNO51_19315: TRAP transporter substrate-binding protein [K11688]
- dctP (HNO51_19330): TRAP transporter substrate-binding protein DctP [K11688]
- dctP (HNO51_20030): TRAP transporter substrate-binding protein DctP [K11688]
- dctP (HNO51_20400): TRAP transporter substrate-binding protein DctP [K11688]
- HNO51_20620: TRAP transporter substrate-binding protein [K11688]
- HNO51_00175: TRAP transporter small permease [K11689]
- HNO51_00385: TRAP transporter small permease [K11689]
- HNO51_01365: TRAP transporter small permease [K11689]
- HNO51_01810: TRAP transporter small permease [K11689]
- HNO51_03865: TRAP transporter small permease subunit [K11689]
- HNO51_05715: TRAP transporter small permease [K11689]
- HNO51_05765: TRAP transporter small permease [K11689]
- HNO51_06390: TRAP transporter small permease [K11689]
- HNO51_07030: TRAP transporter small permease [K11689]
- HNO51_07070: TRAP transporter small permease [K11689]
- HNO51_08505: TRAP transporter small permease [K11689]
- HNO51_09075: TRAP transporter small permease subunit [K11689]
- HNO51_09985: TRAP transporter small permease [K11689]
- HNO51_10230: TRAP transporter small permease [K11689]
- HNO51_11270: TRAP transporter small permease [K11689]
- HNO51_11340: TRAP transporter small permease subunit [K11689]
- HNO51_12100: TRAP transporter small permease [K11689]
- HNO51_15865: TRAP transporter small permease subunit [K11689]
- HNO51_16125: TRAP transporter small permease [K11689]
- HNO51_16185: TRAP transporter small permease [K11689]
- HNO51_16205: TRAP transporter small permease [K11689]
- HNO51_16350: TRAP transporter small permease subunit [K11689]
- HNO51_16485: TRAP transporter small permease [K11689]
- HNO51_16660: TRAP transporter small permease subunit [K11689]
- HNO51_16720: TRAP transporter small permease [K11689]
- HNO51_16865: TRAP transporter small permease subunit [K11689]
- HNO51_17890: TRAP transporter small permease subunit [K11689]
- HNO51_18940: TRAP transporter small permease subunit [K11689]
- HNO51_19005: TRAP transporter small permease [K11689]
- HNO51_19320: TRAP transporter small permease subunit [K11689]
- HNO51_19335: TRAP transporter small permease subunit [K11689]
- HNO51_19990: TRAP transporter small permease subunit [K11689]
- HNO51_20035: TRAP transporter small permease [K11689]
- HNO51_20405: TRAP transporter small permease [K11689]
- HNO51_00180: TRAP transporter large permease [K11690]
- HNO51_00390: TRAP transporter large permease [K11690]
- HNO51_01370: TRAP transporter large permease [K11690]
- HNO51_01805: TRAP transporter large permease [K11690]
- HNO51_03870: TRAP transporter large permease subunit [K11690]
- HNO51_05720: TRAP transporter large permease [K11690]
- HNO51_05760: TRAP transporter large permease subunit [K11690]
- HNO51_06395: TRAP transporter large permease [K11690]
- HNO51_07025: TRAP transporter large permease [K11690]
- HNO51_07080: TRAP transporter large permease [K11690]
- HNO51_08510: TRAP transporter large permease [K11690]
- HNO51_09080: TRAP transporter large permease [K11690]
- HNO51_09980: TRAP transporter large permease [K11690]
- HNO51_10225: TRAP transporter large permease subunit [K11690]
- HNO51_11265: TRAP transporter large permease [K11690]
- HNO51_11335: TRAP transporter large permease [K11690]
- HNO51_12105: TRAP transporter large permease [K11690]
- HNO51_15860: TRAP transporter large permease subunit [K11690]
- HNO51_16120: TRAP transporter large permease [K11690]
- HNO51_16180: TRAP transporter large permease subunit [K11690]
- HNO51_16210: TRAP transporter large permease [K11690]
- HNO51_16480: TRAP transporter large permease [K11690]
- HNO51_16655: TRAP transporter large permease subunit [K11690]
- HNO51_16715: TRAP transporter large permease [K11690]
- HNO51_16870: TRAP transporter large permease [K11690]
- HNO51_17895: TRAP transporter large permease subunit [K11690]
- HNO51_18935: TRAP transporter large permease [K11690]
- HNO51_19000: TRAP transporter large permease [K11690]
- HNO51_19325: TRAP transporter large permease subunit [K11690]
- HNO51_19340: TRAP transporter large permease subunit [K11690]
- HNO51_19995: TRAP transporter large permease subunit [K11690]
- HNO51_20040: TRAP transporter large permease [K11690]
- HNO51_20410: TRAP transporter large permease [K11690]
- glsB (HNO51_20495): glutaminase [K01425; EC 3.5.1.2]
- HNO51_10895: HAMP domain-containing histidine kinase [K15011; EC 2.7.13.3]
- HNO51_10900: response regulator transcription factor [K15012]
- petA (HNO51_08195): ubiquinol-cytochrome c reductase iron-sulfur subunit [K00411; EC 7.1.1.8]
- petA (HNO51_13185): ubiquinol-cytochrome c reductase iron-sulfur subunit [K00411; EC 7.1.1.8]
- HNO51_13180: cytochrome bc complex cytochrome b subunit [K00412]
- HNO51_13175: cytochrome c1 [K00413]
- HNO51_18635: c-type cytochrome [K08738]
- ccoN (HNO51_04445): cytochrome-c oxidase, cbb3-type subunit I [K00404; EC 7.1.1.9]
- ccoO (HNO51_04440): cytochrome-c oxidase, cbb3-type subunit II [K00405]
- HNO51_04435: cbb3-type cytochrome c oxidase subunit 3 [K00407]
- ccoP (HNO51_04430): cytochrome-c oxidase, cbb3-type subunit III [K00406]
- HNO51_09800: cytochrome ubiquinol oxidase subunit I [K00425; EC 7.1.1.7]
- cydB (HNO51_09805): cytochrome d ubiquinol oxidase subunit II [K00426; EC 7.1.1.7]
- HNO51_15435: TolC family outer membrane protein [K12340]
- HNO51_00755: polysaccharide export protein Wza [K01991]
- HNO51_11060: polysaccharide export protein Wza [K01991]
- HNO51_00750: low molecular weight phosphotyrosine protein phosphatase [K25307; EC 3.1.3.48]
- HNO51_07585: low molecular weight phosphotyrosine protein phosphatase [K25307; EC 3.1.3.48]
- HNO51_11055: low molecular weight phosphotyrosine protein phosphatase [K25307; EC 3.1.3.48]
- HNO51_00760: polysaccharide biosynthesis tyrosine autokinase [K16692; EC 2.7.10.3]
- HNO51_11050: polysaccharide biosynthesis tyrosine autokinase [K16692; EC 2.7.10.3]
- HNO51_16025: PAS domain-containing protein [K20975; EC 2.7.13.3]
- flgM (HNO51_12375): flagellar biosynthesis anti-sigma factor FlgM [K02398]
